Organism: Candidatus Aminicenantes bacterium, genome GCA_020344415.1 (Other_Bacteria); 22 of 26 orthologous groups of one pathway present.

- AlaS, Alanyl-tRNA synthetase (COG0013; EC 6.1.1.7): JSV96_00975 (UCC40064.1, 405 aa), JSV96_06315 (UCC41040.1, 883 aa)
  tRNA(Ala) + L-alanine + ATP = L-alanyl-tRNA(Ala) + AMP + diphosphate
- AsnS, Aspartyl/asparaginyl-tRNA synthetase (COG0017; EC 6.1.1.22): JSV96_07725 (UCC41301.1, 430 aa)
  tRNA(Asn) + L-asparagine + ATP = L-asparaginyl-tRNA(Asn) + AMP + diphosphate + H(+)
- ArgS, Arginyl-tRNA synthetase (COG0018; EC 6.1.1.19): JSV96_11925 (UCC38531.1, 645 aa)
  tRNA(Arg) + L-arginine + ATP = L-arginyl-tRNA(Arg) + AMP + diphosphate
- AspS, Aspartyl-tRNA synthetase (COG0173; EC 6.1.1.12): JSV96_16440 (UCC39362.1, 588 aa)
  tRNA(Asp) + L-aspartate + ATP = L-aspartyl-tRNA(Asp) + AMP + diphosphate
- CysS, Cysteinyl-tRNA synthetase (COG0215; EC 6.1.1.16): JSV96_06370 (UCC41050.1, 463 aa)
  tRNA(Cys) + L-cysteine + ATP = L-cysteinyl-tRNA(Cys) + AMP + diphosphate
- GatA, Asp-tRNAAsn/Glu-tRNAGln amidotransferase A subunit or related amidase (COG0154; EC 6.3.5.7): JSV96_14875 (UCC39071.1, 68 aa), JSV96_18645 (UCC39766.1, 593 aa)
  L-glutamyl-tRNA(Gln) + L-glutamine + ATP + H2O = L-glutaminyl-tRNA(Gln) + L-glutamate + ADP + phosphate + H(+)
- GatB, Asp-tRNAAsn/Glu-tRNAGln amidotransferase B subunit (COG0064): JSV96_00785 (UCC40028.1, 70 aa), JSV96_00790 (UCC40029.1, 30 aa)
- GlyS, Glycyl-tRNA synthetase beta subunit (COG0751; EC 6.1.1.14): JSV96_11895 (UCC41819.1, 687 aa)
  tRNA(Gly) + glycine + ATP = glycyl-tRNA(Gly) + AMP + diphosphate
- GlyQ, Glycyl-tRNA synthetase alpha subunit (COG0752; EC 6.1.1.14): JSV96_11900 (UCC38526.1, 282 aa)
  tRNA(Gly) + glycine + ATP = glycyl-tRNA(Gly) + AMP + diphosphate
- HisS, Histidyl-tRNA synthetase (COG0124; EC 6.1.1.21): JSV96_16445 (UCC39363.1, 416 aa)
  tRNA(His) + L-histidine + ATP = L-histidyl-tRNA(His) + AMP + diphosphate + H(+)
- IleS, Isoleucyl-tRNA synthetase (COG0060; EC 6.1.1.5): JSV96_11430 (UCC38439.1, 193 aa)
  tRNA(Ile) + L-isoleucine + ATP = L-isoleucyl-tRNA(Ile) + AMP + diphosphate
- LeuS, Leucyl-tRNA synthetase (COG0495; EC 6.1.1.4): JSV96_13925 (UCC38896.1, 827 aa)
  tRNA(Leu) + L-leucine + ATP = L-leucyl-tRNA(Leu) + AMP + diphosphate
- LysU, Lysyl-tRNA synthetase (class II) (COG1190; EC 6.1.1.6): JSV96_00895 (UCC40049.1, 508 aa)
  tRNA(Lys) + L-lysine + ATP = L-lysyl-tRNA(Lys) + AMP + diphosphate
- MetG, Methionyl-tRNA synthetase (COG0143; EC 6.1.1.10): JSV96_09700 (UCC41662.1, 644 aa)
  tRNA(Met) + L-methionine + ATP = L-methionyl-tRNA(Met) + AMP + diphosphate
- PheS, Phenylalanyl-tRNA synthetase alpha subunit (COG0016; EC 6.1.1.20): JSV96_16895 (UCC41877.1, 354 aa)
  tRNA(Phe) + L-phenylalanine + ATP = L-phenylalanyl-tRNA(Phe) + AMP + diphosphate + H(+)
- PheT, Phenylalanyl-tRNA synthetase beta subunit (COG0072; EC 6.1.1.20): JSV96_16900 (UCC39439.1, 686 aa)
  tRNA(Phe) + L-phenylalanine + ATP = L-phenylalanyl-tRNA(Phe) + AMP + diphosphate + H(+)
- ProS, Prolyl-tRNA synthetase (COG0442; EC 6.1.1.15): JSV96_05025 (UCC40807.1, 82 aa), JSV96_11670 (UCC38484.1, 484 aa)
  tRNA(Pro) + L-proline + ATP = L-prolyl-tRNA(Pro) + AMP + diphosphate
- SerS, Seryl-tRNA synthetase (COG0172; EC 6.1.1.11): JSV96_15805 (UCC39245.1, 423 aa)
  (1) tRNA(Ser) + L-serine + ATP = L-seryl-tRNA(Ser) + AMP + diphosphate + H(+). (2) tRNA(Sec) + L-serine + ATP = L-seryl-tRNA(Sec) + AMP + diphosphate + H(+)
- TrpS, Tryptophanyl-tRNA synthetase (COG0180; EC 6.1.1.2): JSV96_06245 (UCC41027.1, 326 aa)
  tRNA(Trp) + L-tryptophan + ATP = L-tryptophyl-tRNA(Trp) + AMP + diphosphate + H(+)
- TyrS, Tyrosyl-tRNA synthetase (COG0162; EC 6.1.1.1): JSV96_00640 (UCC40002.1, 405 aa)
  tRNA(Tyr) + L-tyrosine + ATP = L-tyrosyl-tRNA(Tyr) + AMP + diphosphate + H(+)
- ThrS, Threonyl-tRNA synthetase (COG0441; EC 6.1.1.3): JSV96_16875 (UCC39436.1, 640 aa)
  tRNA(Thr) + L-threonine + ATP = L-threonyl-tRNA(Thr) + AMP + diphosphate + H(+)
- ValS, Valyl-tRNA synthetase (COG0525; EC 6.1.1.9): JSV96_16800 (UCC41875.1, 878 aa)
  tRNA(Val) + L-valine + ATP = L-valyl-tRNA(Val) + AMP + diphosphate
Not found in this genome: GatC (COG0721), GRS1 (COG0423), LysS (COG1384), SepRS (COG2024)

Pathway or system: Aminoacyl-tRNA synthetases.
